A KEGG organism pathway
Organism: Brevibacillus choshinensis (Prokaryotes > Bacteria > Bacilli > Brevibacillus)
The steps and any description are KEGG's general ones. This genome's genes are matched to them by orthology.
Only part of this genome's gene assignments is listed here.

[Reaction sequence 1]
Step 1: L-Arginine => Agmatine. L-Arginine <=> Agmatine + CO2 (R00566, EC 4.1.1.19). Catalysed by arginine decarboxylase: JNE38_19750.
Step 2: Agmatine => Putrescine. Agmatine + H2O <=> Putrescine + Urea (R01157, EC 3.5.3.11). Catalysed by agmatinase: speB (JNE38_23645), speB (JNE38_29040).
Step 3: New starting compound: S-Adenosyl-L-methionine => S-Adenosylmethioninamine. S-Adenosyl-L-methionine + H+ <=> S-Adenosylmethioninamine + CO2 (R00178, EC 4.1.1.50). Catalysed by S-adenosylmethionine decarboxylase: speD (JNE38_03920), JNE38_19720.
Step 4: S-Adenosylmethioninamine + Putrescine => Spermidine. S-Adenosylmethioninamine + Putrescine <=> 5'-Methylthioadenosine + Spermidine (R01920, EC 2.5.1.16). Catalysed by spermidine synthase: JNE38_00720, JNE38_02225, JNE38_02230, speD (JNE38_05960), speE (JNE38_29045).

[Reaction sequence 2]
Step 1: L-Ornithine <=> L-Glutamate 5-semialdehyde. L-Ornithine + 2-Oxoglutarate <=> L-Glutamate 5-semialdehyde + L-Glutamate (R00667, EC 2.6.1.13). Catalysed by ornithine--oxo-acid transaminase: JNE38_11720.
Step 2: L-Glutamate 5-semialdehyde <=> (S)-1-Pyrroline-5-carboxylate. L-Glutamate 5-semialdehyde <=> (S)-1-Pyrroline-5-carboxylate + H2O (R03314). Non-enzymatic.
Step 3: (S)-1-Pyrroline-5-carboxylate <=> L-Proline. L-Proline + NAD+ <=> (S)-1-Pyrroline-5-carboxylate + NADH + H+ (R01248, EC 1.5.1.2). Catalysed by pyrroline-5-carboxylate reductase: proC (JNE38_26670). Alternatively: L-Proline + NADP+ <=> (S)-1-Pyrroline-5-carboxylate + NADPH + H+ (R01251, EC 1.5.1.2). Catalysed by pyrroline-5-carboxylate reductase: proC.
Step 4: L-Proline => (S)-1-Pyrroline-5-carboxylate. L-Proline + Quinone <=> (S)-1-Pyrroline-5-carboxylate + Hydroquinone (R01253, EC 1.5.5.2). Catalysed by proline dehydrogenase: JNE38_04480, JNE38_27250.

[Reaction sequence 3]
Step 1: L-Glutamate => L-Glutamyl 5-phosphate. ATP + L-Glutamate <=> ADP + L-Glutamyl 5-phosphate (R00239, EC 2.7.2.11). Catalysed by glutamate 5-kinase: JNE38_26660.
Step 2: L-Glutamyl 5-phosphate => L-Glutamate 5-semialdehyde. L-Glutamate 5-semialdehyde + Orthophosphate + NADP+ <=> L-Glutamyl 5-phosphate + NADPH + H+ (R03313, EC 1.2.1.41). Catalysed by glutamate-5-semialdehyde dehydrogenase: JNE38_26665.
Step 3: L-Glutamate 5-semialdehyde <=> (S)-1-Pyrroline-5-carboxylate. L-Glutamate 5-semialdehyde <=> (S)-1-Pyrroline-5-carboxylate + H2O (R03314). Non-enzymatic.
Step 4: (S)-1-Pyrroline-5-carboxylate <=> L-Proline. Reaction R01251 (proC), as in step 3 of reaction sequence 2.

[Reaction sequence 4 (genes listed for only part of it)]
Step 1: Putrescine => N-Acetylputrescine. Reaction R01156.
Step 2: N-Acetylputrescine => N4-Acetylaminobutanal. N-Acetylputrescine + H2O + Oxygen <=> N4-Acetylaminobutanal + Ammonia + Hydrogen peroxide (R04025, EC 1.4.3.4). Catalysed by monoamine oxidase: JNE38_14535, JNE38_23595.
Step 3: N4-Acetylaminobutanal => 4-Acetamidobutanoate. N4-Acetylaminobutanal + NAD+ + H2O <=> 4-Acetamidobutanoate + NADH + H+ (R05050, EC 1.2.1.3). Catalysed by aldehyde dehydrogenase (NAD+): JNE38_07805.
Step 4: 4-Acetamidobutanoate => 4-Aminobutanoate. Reaction R01987.

[Further reactions]
* L-Glutamate 5-semialdehyde => L-Glutamate. L-Glutamate 5-semialdehyde + NADP+ + H2O <=> L-Glutamate + NADPH + H+ (R13148, EC 1.2.1.88). Catalysed by 1-pyrroline-5-carboxylate dehydrogenase: pruA (JNE38_03615).
* L-Arginine => L-Ornithine. L-Arginine + H2O <=> L-Ornithine + Urea (R00551, EC 3.5.3.1). Catalysed by arginase: rocF (JNE38_01710), JNE38_02215.
* N(omega)-Hydroxyarginine => Nitric oxide. 2 N(omega)-Hydroxyarginine + Reduced flavodoxin + 2 Oxygen <=> 2 L-Citrulline + 2 Nitric oxide + Oxidized flavodoxin + 2 H2O (R11713, EC 1.14.14.47). Catalysed by nitric-oxide synthase, bacterial: JNE38_29990.
* 4-Guanidinobutanamide => 4-Guanidinobutanoate. 4-Guanidinobutanamide + H2O <=> 4-Guanidinobutanoate + Ammonia (R03180, EC 3.5.1.4). Catalysed by amidase: JNE38_13150.
* L-Arginine => N(omega)-Hydroxyarginine. 2 L-Arginine + 2 Reduced flavodoxin + 2 Oxygen <=> 2 N(omega)-Hydroxyarginine + 2 Oxidized flavodoxin + 2 H2O (R11712, EC 1.14.14.47). Catalysed by nitric-oxide synthase, bacterial: JNE38_29990.
* 4-Aminobutyraldehyde => 4-Aminobutanoate. 4-Aminobutyraldehyde + NADP+ + H2O <=> 4-Aminobutanoate + NADPH + H+ (R01986, EC 1.2.1.3). Catalysed by aldehyde dehydrogenase (NAD+): JNE38_07805.
* 4-Aminobutyraldehyde => 4-Aminobutanoate. 4-Aminobutyraldehyde + NAD+ + H2O <=> 4-Aminobutanoate + NADH + H+ (R02549, EC 1.2.1.3). Catalysed by aldehyde dehydrogenase (NAD+): JNE38_07805.
* Putrescine => N-Acetylputrescine. Acetyl-CoA + Putrescine <=> CoA + N-Acetylputrescine (R01154, EC 2.3.1.57). Catalysed by diamine N-acetyltransferase: JNE38_03845, JNE38_04510, JNE38_11620.
* Putrescine => 4-Aminobutyraldehyde. Putrescine + 2-Oxoglutarate <=> 4-Aminobutyraldehyde + L-Glutamate (R01155, EC 2.6.1.82). Catalysed by putrescine aminotransferase: JNE38_06960, JNE38_23635.
* Creatinine <=> Creatine. Creatinine + H2O <=> Creatine (R01884, EC 3.5.2.10). Catalysed by creatinine amidohydrolase: JNE38_06130, JNE38_15940, JNE38_16260.
* L-Glutamate 5-semialdehyde => L-Glutamate. L-Glutamate 5-semialdehyde + NAD+ + H2O <=> L-Glutamate + NADH + H+ (R00245, EC 1.2.1.88). Catalysed by 1-pyrroline-5-carboxylate dehydrogenase: pruA.
* (S)-1-Pyrroline-5-carboxylate => L-Glutamate. (S)-1-Pyrroline-5-carboxylate + NAD+ + 2 H2O <=> L-Glutamate + NADH + H+ (R00707, EC 1.2.1.88). Catalysed by 1-pyrroline-5-carboxylate dehydrogenase: pruA.
* L-1-Pyrroline-3-hydroxy-5-carboxylate => Hydroxyproline. Hydroxyproline + NAD+ <=> L-1-Pyrroline-3-hydroxy-5-carboxylate + NADH + H+ (R03291, EC 1.5.1.2). Catalysed by pyrroline-5-carboxylate reductase: proC.
* L-1-Pyrroline-3-hydroxy-5-carboxylate => Hydroxyproline. Hydroxyproline + NADP+ <=> L-1-Pyrroline-3-hydroxy-5-carboxylate + NADPH + H+ (R03293, EC 1.5.1.2). Catalysed by pyrroline-5-carboxylate reductase: proC.
* L-4-Hydroxyglutamate semialdehyde => L-erythro-4-Hydroxyglutamate. L-erythro-4-Hydroxyglutamate + NADH + H+ <=> L-4-Hydroxyglutamate semialdehyde + NAD+ + H2O (R05051, EC 1.2.1.88). Catalysed by 1-pyrroline-5-carboxylate dehydrogenase: pruA.
* L-erythro-4-Hydroxyglutamate => (4R)-4-Hydroxy-2-oxoglutarate. D-Aspartate + (4R)-4-Hydroxy-2-oxoglutarate <=> Oxaloacetate + L-erythro-4-Hydroxyglutamate (R05053, EC 2.6.1.21). Catalysed by D-alanine transaminase: dat (JNE38_11950).
* L-1-Pyrroline-3-hydroxy-5-carboxylate => L-erythro-4-Hydroxyglutamate. L-1-Pyrroline-3-hydroxy-5-carboxylate + NAD+ + 2 H2O <=> L-erythro-4-Hydroxyglutamate + NADH + H+ (R04444, EC 1.2.1.88). Catalysed by 1-pyrroline-5-carboxylate dehydrogenase: pruA.
* L-1-Pyrroline-3-hydroxy-5-carboxylate => L-erythro-4-Hydroxyglutamate. L-1-Pyrroline-3-hydroxy-5-carboxylate + NADP+ + 2 H2O <=> L-erythro-4-Hydroxyglutamate + NADPH + H+ (R04445, EC 1.2.1.88). Catalysed by 1-pyrroline-5-carboxylate dehydrogenase: pruA.
* L-Proline <=> D-Proline (R01255, EC 5.1.1.4). Catalysed by proline racemase: JNE38_23775, JNE38_23790.
* Peptide => L-Proline. Peptide + H2O <=> L-Proline + Peptide (R00135, EC 3.4.11.5). Catalysed by proline iminopeptidase: JNE38_02470, JNE38_25310.

The pathway described above: Arginine and proline metabolism - Brevibacillus choshinensis
KEGG pathway bchs00330
Class: Metabolism > Amino acid metabolism

[Modules complete in this genome]
* Polyamine biosynthesis, arginine => agmatine => putrescine => spermidine (M00133)
* GABA biosynthesis, eukaryotes, putrescine => GABA (M00135)
* Proline biosynthesis, glutamate => proline (M00015)
* Proline degradation, proline => glutamate (M00970)
* Proline metabolism (M00972)
